Organism: Antarctobacter albus. Proteins placed by automatic annotation (unreviewed entries).

Other members. Genes: OA50_04393 (A0A0B3RID2)

Pathway: acetoin degradation (ketone degradation) in Antarctobacter albus.
